Chromatin organisation > post-translational histone modification > PRC1 bifunctional histone ubiquitination and methylation reader complex > core components > LHP1-regulatory component ELP1
Vaccinium macrocarpon, MapMan bin assignment (PLAZA 5.0)

Identifier: 12.3.6.1.5
Parent bin: Chromatin organisation > post-translational histone modification > PRC1 bifunctional histone ubiquitination and methylation reader complex > core components

Genes assigned to this bin (1):
- vmacro16471
